Putrescine biosynthesis via agmatine pathway in Pseudomonas asplenii

Class: Amine and polyamine biosynthesis. Proteins placed by automatic annotation (unreviewed entries).

Sub-pathway: N-carbamoylputrescine from agmatine
Step 1 of 1: agmatine deiminase (EC 3.5.3.12). Genes: aguA (PF66_00991, A0A0N0E5C2), aguA (SAMN05216598_1174, A0A1H1R5G2)
  agmatine + H2O = N-carbamoylputrescine + NH4(+) [RHEA:18037]
